Lyngbya_sp__PCC_8106_net_KBase_model (jackmeersman/ComputationalBiologyResearch): Phenylalanine metabolism
Organism: Lyngbya sp. PCC 8106
7 reactions and 7 genes.
The model file names no subsystems; reactions are grouped by the subsystem or pathway that their identifiers have in BiGG, VMH, KEGG or MetaCyc, so a group may be only a fragment of its pathway.

- NAD + CoA + Acetaldehyde <-> NADH + Acetyl-CoA + H+ in the cytosol_0. acetaldehyde:NAD+ oxidoreductase (CoA-acetylating) (EC 1.2.1.10), encoded by kb|g.761.peg.2170.
- NADH + O2 + H+ + (E)-Cinnamate -> NAD + cis-3-(3-Carboxyethenyl)-3,5-cyclohexadiene-1,2-diol in the cytosol_0. trans-Cinnamate,NADH:oxygen oxidoreductase (2,3-hydroxylating) (EC 1.14.12.19), encoded by kb|g.761.peg.4288.
- NADH + O2 + H+ + Phenylpropanoate -> NAD + cis-3-(3-carboxyethyl)-3,5-cyclohexadiene-1,2-diol in the cytosol_0. 3-phenylpropanoate,NADH:oxygen oxidoreductase (2,3-hydroxylating) (EC 1.14.12.19), encoded by kb|g.761.peg.4288.
- L-Phenylalanine + H+ -> CO2 + Phenethylamine in the cytosol_0. L phenylalanine carboxy lyase phenylethylamine forming (EC 4.1.1.28, 4.1.1.53), encoded by kb|g.761.peg.6052 or kb|g.761.peg.1862.
- H2O + Oxopent-4-enoate -> 4-Hydroxy-2-oxovalerate in the cytosol_0. 2-oxopent-4-enoate hydratase (EC 4.2.1.80), encoded by kb|g.761.peg.5449.
- 2-Oxoglutarate + L-Phenylalanine <-> L-Glutamate + Phenylpyruvate in the cytosol_0. L-Phenylalanine:2-oxoglutarate aminotransferase (EC 2.6.1.1, 2.6.1.5, 2.6.1.57), encoded by kb|g.761.peg.4361.
- O2 + Phenylpyruvate -> CO2 + 2-Hydroxyphenylacetate in the cytosol_0. Phenylpyruvate:oxygen oxidoreductase (hydroxylating,decarboxylating) (EC 1.13.11.27), encoded by ((kb|g.761.peg.5109)) or ((kb|g.761.peg.5109)).